Disease: Cardiac-Urogenital Syndrome
Species: Mus musculus
Database: Rat Genome Database disease ontology annotations
Identifier: DOID:9007788
Synonyms: CUGS
Parent terms: is a congenital heart disease; is a syndrome; is a Urogenital Abnormalities
Evidence codes: ISO sequence orthology

Genes annotated directly (1):
- Myrf (myelin regulatory factor): ISO from OMIM; ISO from ClinVar PMID:25741868
